Organism: Cryobacterium adonitolivorans. Proteins placed by automatic annotation (unreviewed entries).

Sub-pathway: 2-amino-4-hydroxy-6-hydroxymethyl-7,8-dihydropteridine diphosphate from 7,8-dihydroneopterin triphosphate
Step 3 of 4: dihydroneopterin aldolase (EC 4.1.2.25). Genes: folB (E3O42_12720, A0A4R8W166)
  7,8-dihydroneopterin = 6-hydroxymethyl-7,8-dihydropterin + glycolaldehyde [RHEA:10540]
Step 4 of 4: 2-amino-4-hydroxy-6-hydroxymethyldihydropteridine diphosphokinase (EC 2.7.6.3). Genes: folK (E3O42_12715, A0A4V6QGQ0)
  6-hydroxymethyl-7,8-dihydropterin + ATP = (7,8-dihydropterin-6-yl)methyl diphosphate + AMP + H(+) [RHEA:11412]

Sub-pathway: 7,8-dihydrofolate from 2-amino-4-hydroxy-6-hydroxymethyl-7,8-dihydropteridine diphosphate and 4-aminobenzoate
Step 1 of 2: dihydropteroate synthase (EC 2.5.1.15). Genes: folP (E3O42_12725, A0A4R8W4H4)
  (7,8-dihydropterin-6-yl)methyl diphosphate + 4-aminobenzoate = 7,8-dihydropteroate + diphosphate [RHEA:19949]

Sub-pathway: 5,6,7,8-tetrahydrofolate from 7,8-dihydrofolate
Step 1 of 1: dihydrofolate reductase (EC 1.5.1.3). Genes: E3O42_01250 (A0A4R8WGD0)
  (6S)-5,6,7,8-tetrahydrofolate + NADP(+) = 7,8-dihydrofolate + NADPH + H(+) [RHEA:15009]

Pathway: tetrahydrofolate biosynthesis (cofactor biosynthesis) in Cryobacterium adonitolivorans.
